Secondary metabolism > phenolics > flavonoid biosynthesis > anthocyanidins > leucoanthocyanidin reductase
Oropetium thomaeum, MapMan bin assignment (PLAZA 5.0)

Identifier: 9.2.2.10.4
Parent bin: Secondary metabolism > phenolics > flavonoid biosynthesis > anthocyanidins

Genes assigned to this bin (1):
- Ot_Chr4_g00754
